One subsystem of AGORA2 Campylobacter rectus RM3267, a genome-scale metabolic model of Campylobacter rectus RM3267, version 2.01: 7 reactions and 6 genes.

1. Sedoheptulose 1,7-bisphosphate D-glyceraldehyde-3-phosphate-lyase, EC 4.1.2.13
   Sedoheptulose 1,7-bisphosphate <=> Dihydroxyacetone phosphate + D-Erythrose 4-phosphate  (cytosol)
   Genes: g.2258.peg.643

2. Transaldolase, EC 2.2.1.2
   Glyceraldehyde 3-phosphate + Sedoheptulose 7-phosphate <=> D-Erythrose 4-phosphate + D-Fructose 6-phosphate  (cytosol)
   Genes: 553218.4.408_41.peg

3. Transketolase, EC 2.2.1.1
   D-Erythrose 4-phosphate + D-xylulose 5-phosphate(2-) <=> D-Fructose 6-phosphate + Glyceraldehyde 3-phosphate  (cytosol)
   Genes: 553218.4.70_42.peg

4. Transketolase, EC 2.2.1.1
   alpha-D-Ribose 5-phosphate + D-xylulose 5-phosphate(2-) <=> Glyceraldehyde 3-phosphate + Sedoheptulose 7-phosphate  (cytosol)
   Genes: 553218.4.70_42.peg

5. Phosphoribosylpyrophosphate Synthetase, EC 2.7.6.1
   ATP + alpha-D-Ribose 5-phosphate <=> AMP + H+ + 5-Phospho-alpha-D-ribose 1-diphosphate  (cytosol)
   Genes: g.2258.peg.1292

6. Ribose-5-Phosphate Isomerase, EC 5.3.1.6
   alpha-D-Ribose 5-phosphate <=> D-ribulose 5-phosphate(2-)  (cytosol)
   Genes: 553218.4.1201_40.peg

7. Ribulose 5-Phosphate 3-Epimerase, EC 5.1.3.1
   D-ribulose 5-phosphate(2-) <=> D-xylulose 5-phosphate(2-)  (cytosol)
   Genes: g.2258.peg.1805

Subsystem: Pentose phosphate pathway